Organism: Aquilegia oxysepala
Source: MapMan bin assignment (PLAZA 5.0)

Genes assigned to this bin (2):
- Aqoxy2G03452
- Aqoxy3G03977

MapMan bin: Carbohydrate metabolism > oxidative pentose phosphate pathway > non-oxidative phase > ribose 5-phosphate isomerase
Identifier: 3.9.2.1
Parent bin: Carbohydrate metabolism > oxidative pentose phosphate pathway > non-oxidative phase
